PpGpp biosynthesis in Photobacterium aquae

Class: Purine metabolism. Proteins placed by automatic annotation (unreviewed entries).

Sub-pathway: ppGpp from GDP
Step 1 of 1: guanosine-3',5'-bis(diphosphate) 3'-diphosphatase (EC 3.1.7.2). Genes: ABT56_04980 (A0A0J1H6T9)
  guanosine 3',5'-bis(diphosphate) + H2O = GDP + diphosphate + H(+) [RHEA:14253]

Sub-pathway: ppGpp from GTP
Step 2 of 2: guanosine-5'-triphosphate,3'-diphosphate diphosphatase (EC 3.6.1.40). Genes: gppA (ABT56_04625, A0A0J1H6L7)
  guanosine 3'-diphosphate 5'-triphosphate + H2O = guanosine 3',5'-bis(diphosphate) + phosphate + H(+) [RHEA:13073]
